Organism: Clupea harengus. Proteins placed by automatic annotation (unreviewed entries).

Sub-pathway: phosphatidylcholine from phosphocholine
Step 1 of 2: choline-phosphate cytidylyltransferase (EC 2.7.7.15). Genes: pcyt1bb (A0A6P3VNL0), pcyt1aa (A0A6P3VUR2), pcyt1ba (A0A6P3W3N7), pcyt1ab (A0A6P8FMB3)
  phosphocholine + CTP + H(+) = CDP-choline + diphosphate [RHEA:18997]

Not placed at a step:
Member: phosphatidylethanolamine N-methyltransferase (EC 2.1.1.17); phosphatidyl-N-methylethanolamine N-methyltransferase (EC 2.1.1.71). Genes: pemt (A0A6P3VR18)
  a 1,2-diacyl-sn-glycero-3-phosphoethanolamine + S-adenosyl-L-methionine = a 1,2-diacyl-sn-glycero-3-phospho-N-methylethanolamine + S-adenosyl-L-homocysteine + H(+) [RHEA:11164]
  a 1,2-diacyl-sn-glycero-3-phospho-N-methylethanolamine + S-adenosyl-L-methionine = a 1,2-diacyl-sn-glycero-3-phospho-N,N-dimethylethanolamine + S-adenosyl-L-homocysteine + H(+) [RHEA:32735]
  a 1,2-diacyl-sn-glycero-3-phospho-N,N-dimethylethanolamine + S-adenosyl-L-methionine = a 1,2-diacyl-sn-glycero-3-phosphocholine + S-adenosyl-L-homocysteine + H(+) [RHEA:32739]
  1,2-di-(9Z-octadecenoyl)-sn-glycero-3-phospho-N,N-dimethylethanolamine + S-adenosyl-L-methionine = 1,2-di-(9Z-octadecenoyl)-sn-glycero-3-phosphocholine + S-adenosyl-L-homocysteine + H(+) [RHEA:70623]
  1,2-di-(9Z,12Z,15Z-octadecatrienoyl)-sn-glycero-3-phosphoethanolamine + S-adenosyl-L-methionine = 1,2-di-(9Z,12Z,15Z-octadecatrienoyl)-sn-glycero-3-phospho-N-methylethanolamine + S-adenosyl-L-homocysteine + H(+) [RHEA:70751]
  1,2-di-(9Z,12Z-octadecadienoyl)-sn-glycero-3-phosphoethanolamine + S-adenosyl-L-methionine = 1,2-di-(9Z,12Z-octadecadienoyl)-sn-glycero-3-phospho-N-methylethanolamine + S-adenosyl-L-homocysteine + H(+) [RHEA:70739]
  1-hexadecanoyl-2-(4Z,7Z,10Z,13Z,16Z,19Z-docosahexaenoyl)-sn-glycero-3-phospho-N-methylethanolamine + S-adenosyl-L-methionine = 1-hexadecanoyl-2-(4Z,7Z,10Z,13Z,16Z,19Z-docosahexaenoyl)-sn-glycero-3-phospho-N,N-dimethylethanolamine + S-adenosyl-L-homocysteine + H(+) [RHEA:70767]
  1,2-di-(9Z,12Z,15Z-octadecatrienoyl)-sn-glycero-3-phospho-N-methylethanolamine + S-adenosyl-L-methionine = 1,2-di-(9Z,12Z,15Z-octadecatrienoyl)-sn-glycero-3-phospho-N,N-dimethylethanolamine + S-adenosyl-L-homocysteine + H(+) [RHEA:70755]
  1,2-di-(9Z,12Z-octadecadienoyl)-sn-glycero-3-phospho-N-methylethanolamine + S-adenosyl-L-methionine = 1,2-di-(9Z,12Z-octadecadienoyl)-sn-glycero-3-phospho-N,N-dimethylethanolamine + S-adenosyl-L-homocysteine + H(+) [RHEA:70743]
  1,2-di-(9Z,12Z,15Z-octadecatrienoyl)-sn-glycero-3-phospho-N,N-dimethylethanolamine + S-adenosyl-L-methionine = 1,2-di-(9Z,12Z,15Z-octadecatrienoyl)-sn-glycero-3-phosphocholine + S-adenosyl-L-homocysteine + H(+) [RHEA:70759]
  1-hexadecanoyl-2-(4Z,7Z,10Z,13Z,16Z,19Z-docosahexaenoyl)-sn-glycero-3-phospho-N,N-dimethylethanolamine + S-adenosyl-L-methionine = 1-hexadecanoyl-2-(4Z,7Z,10Z,13Z,16Z,19Z-docosahexaenoyl)-sn-glycero-3-phosphocholine + S-adenosyl-L-homocysteine + H(+) [RHEA:70771]
  1,2-di-(9Z-octadecenoyl)-sn-glycero-3-phospho-N-methylethanolamine + S-adenosyl-L-methionine = 1,2-di-(9Z-octadecenoyl)-sn-glycero-3-phospho-N,N-dimethylethanolamine + S-adenosyl-L-homocysteine + H(+) [RHEA:46112]
  1,2-di-(9Z,12Z-octadecadienoyl)-sn-glycero-3-phospho-N,N-dimethylethanolamine + S-adenosyl-L-methionine = 1,2-di-(9Z,12Z-octadecadienoyl)-sn-glycero-3-phosphocholine + S-adenosyl-L-homocysteine + H(+) [RHEA:70747]
  1-hexadecanoyl-2-(4Z,7Z,10Z,13Z,16Z,19Z-docosahexaenoyl)-sn-glycero-3-phosphoethanolamine + S-adenosyl-L-methionine = 1-hexadecanoyl-2-(4Z,7Z,10Z,13Z,16Z,19Z-docosahexaenoyl)-sn-glycero-3-phospho-N-methylethanolamine + S-adenosyl-L-homocysteine + H(+) [RHEA:70763]
  1,2-di-(9Z-octadecenoyl)-sn-glycero-3-phosphoethanolamine + S-adenosyl-L-methionine = 1,2-di-(9Z-octadecenoyl)-sn-glycero-3-phospho-N-methylethanolamine + S-adenosyl-L-homocysteine + H(+) [RHEA:70619]
Member: phosphatidylethanolamine N-methyltransferase (EC 2.1.1.17); phosphatidyl-N-methylethanolamine N-methyltransferase (EC 2.1.1.71). Genes: pemt (A0A6P8FF19)
  a 1,2-diacyl-sn-glycero-3-phosphoethanolamine + S-adenosyl-L-methionine = a 1,2-diacyl-sn-glycero-3-phospho-N-methylethanolamine + S-adenosyl-L-homocysteine + H(+) [RHEA:11164]
  a 1,2-diacyl-sn-glycero-3-phospho-N-methylethanolamine + S-adenosyl-L-methionine = a 1,2-diacyl-sn-glycero-3-phospho-N,N-dimethylethanolamine + S-adenosyl-L-homocysteine + H(+) [RHEA:32735]
  a 1,2-diacyl-sn-glycero-3-phospho-N,N-dimethylethanolamine + S-adenosyl-L-methionine = a 1,2-diacyl-sn-glycero-3-phosphocholine + S-adenosyl-L-homocysteine + H(+) [RHEA:32739]
  1,2-di-(9Z,12Z-octadecadienoyl)-sn-glycero-3-phospho-N,N-dimethylethanolamine + S-adenosyl-L-methionine = 1,2-di-(9Z,12Z-octadecadienoyl)-sn-glycero-3-phosphocholine + S-adenosyl-L-homocysteine + H(+) [RHEA:70747]
  1-hexadecanoyl-2-(4Z,7Z,10Z,13Z,16Z,19Z-docosahexaenoyl)-sn-glycero-3-phospho-N-methylethanolamine + S-adenosyl-L-methionine = 1-hexadecanoyl-2-(4Z,7Z,10Z,13Z,16Z,19Z-docosahexaenoyl)-sn-glycero-3-phospho-N,N-dimethylethanolamine + S-adenosyl-L-homocysteine + H(+) [RHEA:70767]
  1,2-di-(9Z,12Z,15Z-octadecatrienoyl)-sn-glycero-3-phospho-N,N-dimethylethanolamine + S-adenosyl-L-methionine = 1,2-di-(9Z,12Z,15Z-octadecatrienoyl)-sn-glycero-3-phosphocholine + S-adenosyl-L-homocysteine + H(+) [RHEA:70759]
  1,2-di-(9Z-octadecenoyl)-sn-glycero-3-phosphoethanolamine + S-adenosyl-L-methionine = 1,2-di-(9Z-octadecenoyl)-sn-glycero-3-phospho-N-methylethanolamine + S-adenosyl-L-homocysteine + H(+) [RHEA:70619]
  1,2-di-(9Z,12Z-octadecadienoyl)-sn-glycero-3-phosphoethanolamine + S-adenosyl-L-methionine = 1,2-di-(9Z,12Z-octadecadienoyl)-sn-glycero-3-phospho-N-methylethanolamine + S-adenosyl-L-homocysteine + H(+) [RHEA:70739]
  1,2-di-(9Z,12Z-octadecadienoyl)-sn-glycero-3-phospho-N-methylethanolamine + S-adenosyl-L-methionine = 1,2-di-(9Z,12Z-octadecadienoyl)-sn-glycero-3-phospho-N,N-dimethylethanolamine + S-adenosyl-L-homocysteine + H(+) [RHEA:70743]
  1,2-di-(9Z-octadecenoyl)-sn-glycero-3-phospho-N-methylethanolamine + S-adenosyl-L-methionine = 1,2-di-(9Z-octadecenoyl)-sn-glycero-3-phospho-N,N-dimethylethanolamine + S-adenosyl-L-homocysteine + H(+) [RHEA:46112]
  1,2-di-(9Z,12Z,15Z-octadecatrienoyl)-sn-glycero-3-phosphoethanolamine + S-adenosyl-L-methionine = 1,2-di-(9Z,12Z,15Z-octadecatrienoyl)-sn-glycero-3-phospho-N-methylethanolamine + S-adenosyl-L-homocysteine + H(+) [RHEA:70751]
  1-hexadecanoyl-2-(4Z,7Z,10Z,13Z,16Z,19Z-docosahexaenoyl)-sn-glycero-3-phosphoethanolamine + S-adenosyl-L-methionine = 1-hexadecanoyl-2-(4Z,7Z,10Z,13Z,16Z,19Z-docosahexaenoyl)-sn-glycero-3-phospho-N-methylethanolamine + S-adenosyl-L-homocysteine + H(+) [RHEA:70763]
  1,2-di-(9Z,12Z,15Z-octadecatrienoyl)-sn-glycero-3-phospho-N-methylethanolamine + S-adenosyl-L-methionine = 1,2-di-(9Z,12Z,15Z-octadecatrienoyl)-sn-glycero-3-phospho-N,N-dimethylethanolamine + S-adenosyl-L-homocysteine + H(+) [RHEA:70755]
  1,2-di-(9Z-octadecenoyl)-sn-glycero-3-phospho-N,N-dimethylethanolamine + S-adenosyl-L-methionine = 1,2-di-(9Z-octadecenoyl)-sn-glycero-3-phosphocholine + S-adenosyl-L-homocysteine + H(+) [RHEA:70623]
  1-hexadecanoyl-2-(4Z,7Z,10Z,13Z,16Z,19Z-docosahexaenoyl)-sn-glycero-3-phospho-N,N-dimethylethanolamine + S-adenosyl-L-methionine = 1-hexadecanoyl-2-(4Z,7Z,10Z,13Z,16Z,19Z-docosahexaenoyl)-sn-glycero-3-phosphocholine + S-adenosyl-L-homocysteine + H(+) [RHEA:70771]

Pathway: phosphatidylcholine biosynthesis (phospholipid metabolism) in Clupea harengus.
